L-threonine biosynthesis in Methylobacterium gnaphalii

Class: Amino-acid biosynthesis. Proteins placed by automatic annotation (unreviewed entries).

Sub-pathway: L-threonine from L-aspartate
Step 1 of 5: aspartate kinase (EC 2.7.2.4). Genes: lysC (MGN01_28930, A0A512JM83)
  L-aspartate + ATP = 4-phospho-L-aspartate + ADP [RHEA:23776]
Step 2 of 5: aspartate-semialdehyde dehydrogenase (EC 1.2.1.11). Genes: asd (MGN01_18200, A0A512JJ36)
  L-aspartate 4-semialdehyde + phosphate + NADP(+) = 4-phospho-L-aspartate + NADPH + H(+) [RHEA:24284]
Step 4 of 5: homoserine kinase (EC 2.7.1.39). Genes: thrB (MGN01_34710, A0A512JNU4)
  L-homoserine + ATP = O-phospho-L-homoserine + ADP + H(+) [RHEA:13985]
Step 5 of 5: threonine synthase (EC 4.2.3.1). Genes: thrC (MGN01_00250, A0A512JE00)
  O-phospho-L-homoserine + H2O = L-threonine + phosphate [RHEA:10840]

Not placed at a step:
Other members. Genes: MGN01_34420 (A0A512JNQ5)
